One subsystem of EMBL GEMs Mycobacterium alsense DSM 45230, a genome-scale metabolic model of Mycobacterium alsense DSM 45230: 32 reactions and 21 genes.
The model file names no subsystems; reactions are grouped by the subsystem or pathway that their identifiers have in BiGG, VMH, KEGG or MetaCyc, so a group may be only a fragment of its pathway.

1. Chloride transport out via proton antiport (2:1) (periplasm)
   H+ [cytosol] + 2 Chloride [periplasm] -> 2 Chloride [cytosol] + H+ [periplasm]
   Genes: WP_083139735.1

2. Cobalt (Co+2) ABC transporter (periplasm)
   ATP [cytosol] + Co2+ [cytosol] + H2O [cytosol] -> ADP [cytosol] + H+ [cytosol] + Phosphate [cytosol] + Co2+ [periplasm]
   Genes: WP_083139411.1

3. Cobalt (Co+2) transport out via proton antiport (periplasm)
   Co2+ [cytosol] + H+ [periplasm] -> H+ [cytosol] + Co2+ [periplasm]
   Genes: WP_083138013.1 or WP_083139093.1

4. Cuprous Oxidase (Cu+1), EC 1.16.3
   4 Cu+ + 4 H+ + O2 -> 4 Cu2+ + 2 H2O  (periplasm)
   Genes: WP_083136605.1

5. Copper (Cu+2) ABC transporter (periplasm), EC 3.6.3.4
   ATP [cytosol] + Cu2+ [cytosol] + H2O [cytosol] -> ADP [cytosol] + H+ [cytosol] + Phosphate [cytosol] + Cu2+ [periplasm]
   Genes: WP_083139411.1

6. FMNH2-dependent monooxygenase, EC 1.14.14.5
   Reduced FMN + Isethionic acid + O2 -> FMN + Glycolaldehyde + H+ + H2O + Sulfite  (cytosol)
   Genes: WP_083136601.1 or WP_083137989.1

7. FMNH2-dependent monooxygenase (methanesulfonate), EC 1.14.14.5
   Reduced FMN + Methanesulfonate + O2 -> Formaldehyde + FMN + H+ + H2O + Sulfite  (cytosol)
   Genes: WP_083136601.1 or WP_083137989.1

8. FMNH2-dependent monooxygenase (ethanesulfonate)
   Ethanesulfonate + Reduced FMN + O2 -> Acetaldehyde + FMN + H+ + H2O + Sulfite  (cytosol)
   Genes: WP_083136601.1 or WP_083137989.1

9. FMNH2-dependent monooxygenase (butanesulfonate), EC 1.14.14.5
   Butanesulfonate + Reduced FMN + O2 -> Butanal + FMN + H+ + H2O + Sulfite  (cytosol)
   Genes: WP_083136601.1 or WP_083137989.1

10. FMNH2-dependent monooxygenase (sulfoacetate)
   Reduced FMN + O2 + Sulfoacetate -> FMN + Glyoxylate + H+ + H2O + Sulfite  (cytosol)
   Genes: WP_083136601.1 or WP_083137989.1

11. Iron (II) transport via ABC system (periplasm)
   ATP [cytosol] + H2O [cytosol] + Fe2+ [periplasm] -> ADP [cytosol] + Fe2+ [cytosol] + H+ [cytosol] + Phosphate [cytosol]
   Genes: WP_083136712.1 or WP_083139925.1

12. Iron (II) transport in via proton symport (periplasm)
   Fe2+ [periplasm] + H+ [periplasm] -> Fe2+ [cytosol] + H+ [cytosol]
   Genes: WP_067316414.1

13. Enterochelin transport (secretion periplasm)
   Enterochelin [periplasm] + H+ [periplasm] -> H+ [cytosol] + Enterochelin [extracellular space]
   Genes: WP_083139906.1

14. Ferroxidase, EC 1.16.3.1
   4 Fe2+ + 4 H+ + O2 -> 4 Fe3+ + 2 H2O  (periplasm)
   Genes: WP_083136605.1

15. Magnesium (Mg+2) ABC transporter (ubtake, periplasm), EC 3.6.3.2
   ATP [cytosol] + H2O [cytosol] + Magnesium [periplasm] -> ADP [cytosol] + H+ [cytosol] + Magnesium [cytosol] + Phosphate [cytosol]
   Genes: WP_083138506.1 or WP_083138840.1

16. Manganese (Mn+2) transport out via proton antiport (periplasm)
   Mn2+ [cytosol] + H+ [periplasm] -> H+ [cytosol] + Mn2+ [periplasm]
   Genes: WP_083138013.1 or WP_083139093.1

17. Molybdate transport via ABC system (periplasm), EC 3.6.3.29
   ATP [cytosol] + H2O [cytosol] + Molybdate [periplasm] -> ADP [cytosol] + H+ [cytosol] + Molybdate [cytosol] + Phosphate [cytosol]

18. Sodium transport out via proton antiport (cytoplasm to periplasm)
   Sodium [cytosol] + H+ [periplasm] -> H+ [cytosol] + Sodium [periplasm]
   Genes: WP_083140109.1

19. Ammonia reversible transport (periplasm)
   Ammonium [periplasm] <-> Ammonium [cytosol]
   Genes: none (spontaneous)

20. Nickle (Ni+2) ABC transporter (periplasm), EC 3.6.3.24
   ATP [cytosol] + H2O [cytosol] + Nickel [cytosol] -> ADP [cytosol] + H+ [cytosol] + Phosphate [cytosol] + Nickel [periplasm]
   Genes: WP_083139411.1

21. Nickle (Ni+2) transport out via proton antiport (periplasm)
   Nickel [cytosol] + H+ [periplasm] -> H+ [cytosol] + Nickel [periplasm]
   Genes: WP_083138013.1 or WP_083139093.1

22. NO transport (diffusion)
   Nitric oxide [periplasm] <-> Nitric oxide [cytosol]
   Genes: none (spontaneous)

23. O2 transport via diffusion (periplasm)
   O2 [periplasm] <-> O2 [cytosol]
   Genes: none (spontaneous)

24. Phosphate transport via ABC system (uptake, periplasm), EC 3.6.3.27
   ATP [cytosol] + H2O [cytosol] + Phosphate [periplasm] -> ADP [cytosol] + H+ [cytosol] + 2 Phosphate [cytosol]
   Genes: WP_067316361.1 and WP_083139420.1 and WP_083139421.1 and WP_083139904.1

25. Sulfate transport in via proton symport (periplasm to cytoplasm)
   H+ [periplasm] + Sulfate [periplasm] -> H+ [cytosol] + Sulfate [cytosol]

26. Zinc (Zn+2) ABC transporter, efflux (periplasm), EC 3.6.3.5
   ATP [cytosol] + H2O [cytosol] + Zinc [cytosol] -> ADP [cytosol] + H+ [cytosol] + Phosphate [cytosol] + Zinc [periplasm]
   Genes: WP_083139411.1

27. Zinc (Zn+2) transport out via proton antiport (periplasm)
   Zinc [cytosol] + H+ [periplasm] -> H+ [cytosol] + Zinc [periplasm]
   Genes: WP_083138013.1 or WP_083139093.1

28. Cadmium (Cd+2) ABC transporter (periplasm), EC 3.6.3.46
   ATP [cytosol] + Cadmium [cytosol] + H2O [cytosol] -> ADP [cytosol] + H+ [cytosol] + Phosphate [cytosol] + Cadmium [periplasm]
   Genes: WP_083139411.1

29. Cadmium (+2) transport in via permease (no H+)
   Cadmium [periplasm] -> Cadmium [cytosol]

30. Cadmium (Cd+2) transport out via proton antiport (periplasm)
   Cadmium [cytosol] + H+ [periplasm] -> H+ [cytosol] + Cadmium [periplasm]
   Genes: WP_083138013.1 or WP_083139093.1

31. Potassium transport in via proton symport (periplasm)
   H+ [periplasm] + Potassium [periplasm] -> H+ [cytosol] + Potassium [cytosol]
   Genes: WP_083139140.1

32. Potassium transport out via proton antiport (periplasm)
   Potassium [cytosol] + H+ [periplasm] -> H+ [cytosol] + Potassium [periplasm]
   Genes: WP_068208233.1 or WP_083140580.1

Subsystem: Inorganic Ion Transport and Metabolism